Organism: Dioscorea dumetorum
Source: MapMan bin assignment (PLAZA 5.0)

Genes assigned to this bin (1):
- DDU544G0045

MapMan bin: Carbohydrate metabolism > starch metabolism > degradation > hydrolysis and phosphorolysis > starch-debranching activities > isoamylase (ISA3)
Identifier: 3.2.3.3.2.1
Parent bin: Carbohydrate metabolism > starch metabolism > degradation > hydrolysis and phosphorolysis > starch-debranching activities
